7-cyano-7-deazaguanine biosynthesis in Halopseudomonas pachastrellae

Class: Purine metabolism. Proteins placed by automatic annotation (unreviewed entries).

Member: 7-cyano-7-deazaguanine synthase (EC 6.3.4.20). Genes: queC (BXT89_11170, A0A1S8DFX2)
  7-carboxy-7-carbaguanine + NH4(+) + 2 ATP = 7-cyano-7-carbaguanine + 2 AMP + 2 diphosphate + 2 H(+) [RHEA:27982]
